23S rRNA modification in Williamsoniiplasma luminosum PIMN-1

Genome GCF_002803985.1 (Mycoplasmota); 3 of 12 orthologous groups present.

- RlmH, 23S rRNA pseudoU1915 N3-methylase RlmH (COG1576; EC 2.1.1.177): ELUMI_RS03630 (WP_025734579.1, 155 aa)
  pseudouridine(1915) in 23S rRNA + S-adenosyl-L-methionine = N(3)-methylpseudouridine(1915) in 23S rRNA + S-adenosyl-L-homocysteine + H(+)
- RluA, 23S rRNA- or tRNA-specific pseudouridine synthase RluA (COG0564; EC 5.4.99.28;EC 5.4.99.29): ELUMI_RS00230 (WP_025734531.1, 299 aa), ELUMI_RS02295 (WP_025734359.1, 308 aa)
  uridine(32) in tRNA = pseudouridine(32) in tRNA; uridine(746) in 23S rRNA = pseudouridine(746) in 23S rRNA
- YhaM, 23S rRNA maturation 3'-5' exoribonuclease YhaM (COG3481): ELUMI_RS02015 (WP_025734140.1, 326 aa)
Not found in this genome: RlmE (COG0293), RlmF (COG3129), RlmJ (COG2961), RlmK (COG1092), RlmL (COG0116), RlmM (COG2933), RlmN (COG0820), RlhA (COG0826), MrnC (COG1939)
